UDP-N-acetyl-alpha-D-glucosamine biosynthesis in Pseudomonas reinekei

Class: Nucleotide-sugar biosynthesis. Proteins placed by automatic annotation (unreviewed entries).

Sub-pathway: UDP-N-acetyl-alpha-D-glucosamine from N-acetyl-alpha-D-glucosamine 1-phosphate
Step 1 of 1: UDP-N-acetylglucosamine diphosphorylase (EC 2.7.7.23); glucosamine-1-phosphate N-acetyltransferase (EC 2.3.1.157). Genes: glmU (BVK86_13845, A0A1H0PF17)
  N-acetyl-alpha-D-glucosamine 1-phosphate + UTP + H(+) = UDP-N-acetyl-alpha-D-glucosamine + diphosphate [RHEA:13509]
  alpha-D-glucosamine 1-phosphate + acetyl-CoA = N-acetyl-alpha-D-glucosamine 1-phosphate + CoA + H(+) [RHEA:13725]
